Organism: Nocardia brasiliensis ATCC 700358 HUJEG-1, genome GCF_000250675.2 (Actinomycetota); 5 of 9 orthologous groups of one pathway present.

- UbiC, Chorismate lyase (COG3161; EC 4.1.3.40): O3I_RS36255 (WP_141691915.1, 194 aa)
  chorismate = 4-hydroxybenzoate + pyruvate
- UbiA, 4-hydroxybenzoate polyprenyltransferase (COG0382; EC 2.5.1.39): O3I_RS00705 (WP_014980967.1, 308 aa), O3I_RS33470 (WP_014987462.1, 270 aa), O3I_RS44260 (WP_141691878.1, 304 aa), O3I_RS44265 (WP_167829196.1, 292 aa)
  an all-trans-polyprenyl diphosphate + 4-hydroxybenzoate = a 4-hydroxy-3-(all-trans-polyprenyl)benzoate + diphosphate
- UbiH, 2-polyprenyl-6-methoxyphenol hydroxylase (COG0654; EC 1.14.13.240): O3I_RS01715 (WP_014981163.1, 409 aa), O3I_RS02365 (WP_041562364.1, 394 aa), O3I_RS06650 (WP_014982129.1, 401 aa), O3I_RS07570 (WP_014982312.1, 484 aa), O3I_RS07575 (WP_014982313.1, 500 aa), O3I_RS07785 (WP_014982356.1, 380 aa), O3I_RS10240 (WP_014982832.1, 342 aa), O3I_RS12885 (WP_014983358.1, 401 aa), O3I_RS13220 (WP_014983427.1, 511 aa), O3I_RS13430 (WP_014983468.1, 366 aa), O3I_RS15360 (WP_014983848.1, 401 aa), O3I_RS15625 (WP_014983902.1, 374 aa), O3I_RS15770 (WP_014983931.1, 455 aa), O3I_RS16745 (WP_041563909.1, 416 aa), O3I_RS17155 (WP_014984211.1, 416 aa), O3I_RS17990 (WP_202804947.1, 561 aa), O3I_RS19205 (WP_014984622.1, 520 aa), O3I_RS20710 (WP_014984925.1, 398 aa), O3I_RS20975 (WP_272944309.1, 501 aa), O3I_RS21305 (WP_014985044.1, 465 aa), O3I_RS21940 (WP_014985170.1, 400 aa), O3I_RS22160 (WP_014985211.1, 506 aa), O3I_RS22505 (WP_014985282.1, 642 aa), O3I_RS22560 (WP_014985293.1, 408 aa), O3I_RS22615 (WP_014985304.1, 407 aa), O3I_RS22690 (WP_014985319.1, 386 aa), O3I_RS23175 (WP_014985417.1, 480 aa), O3I_RS23595 (WP_014985502.1, 408 aa), O3I_RS23605 (WP_014985504.1, 374 aa), O3I_RS25190 (WP_041562866.1, 381 aa), O3I_RS25200 (WP_014985818.1, 169 aa), O3I_RS25470 (WP_202804876.1, 803 aa), O3I_RS25520 (WP_014985882.1, 410 aa), O3I_RS26280 (WP_014986033.1, 371 aa), O3I_RS26305 (WP_014986038.1, 373 aa), O3I_RS28060 (WP_014986385.1, 475 aa), O3I_RS28480 (WP_014986469.1, 409 aa), O3I_RS29990 (WP_014986774.1, 485 aa), O3I_RS31515 (WP_041562992.1, 367 aa), O3I_RS34245 (WP_014987618.1, 414 aa), O3I_RS36425 (WP_014988054.1, 398 aa), O3I_RS36700 (WP_041563105.1, 529 aa), O3I_RS39975 (WP_202804909.1, 452 aa), O3I_RS40410 (WP_014988853.1, 412 aa), O3I_RS41665 (WP_014989103.1, 512 aa), O3I_RS42235 (WP_014989218.1, 373 aa), O3I_RS46455 (WP_081594322.1, 511 aa)
  a 2-(all-trans-polyprenyl)phenol + NADPH + O2 + H(+) = a 3-(all-trans-polyprenyl)benzene-1,2-diol + NADP(+) + H2O
- AarF, Probable protein kinase of UbiI (COG0661): O3I_RS16945 (WP_014984169.1, 887 aa), O3I_RS17160 (WP_041563929.1, 653 aa), O3I_RS19590 (WP_237748334.1, 511 aa), O3I_RS23300 (WP_041562795.1, 432 aa), O3I_RS26270 (WP_014986031.1, 453 aa), O3I_RS30535 (WP_051067038.1, 453 aa), O3I_RS34770 (WP_041563061.1, 447 aa), O3I_RS39190 (WP_014988607.1, 479 aa), O3I_RS41705 (WP_041563206.1, 445 aa), O3I_RS41715 (WP_141691836.1, 484 aa)
- UbiG, 2-polyprenyl-6-hydroxyphenol methylase (COG2227; EC 2.1.1.222): O3I_RS01240 (WP_237748235.1, 212 aa), O3I_RS07185 (WP_014982238.1, 216 aa), O3I_RS09250 (WP_014982643.1, 273 aa), O3I_RS14175 (WP_041562608.1, 221 aa), O3I_RS15800 (WP_014983937.1, 250 aa), O3I_RS17195 (WP_014984219.1, 1879 aa), O3I_RS17655 (WP_041562678.1, 194 aa), O3I_RS21500 (WP_014985083.1, 5080 aa), O3I_RS22840 (WP_014985350.1, 8616 aa), O3I_RS22875 (WP_235210881.1, 237 aa), O3I_RS24780 (WP_014985733.1, 282 aa), O3I_RS30315 (WP_014986839.1, 274 aa), O3I_RS32415 (WP_041563007.1, 264 aa), O3I_RS34090 (WP_014987587.1, 236 aa), O3I_RS34610 (WP_014987691.1, 219 aa), O3I_RS40710 (WP_014988912.1, 227 aa), O3I_RS46225 (WP_041562501.1, 561 aa)
  a 3-(all-trans-polyprenyl)benzene-1,2-diol + S-adenosyl-L-methionine = a 2-methoxy-6-(all-trans-polyprenyl)phenol + S-adenosyl-L-homocysteine + H(+)
Not found in this genome: UbiD (COG0043), UbiX (COG0163), COQ7 (COG2941), COQ4 (COG5031)

Pathway or system: Ubiquinone biosynthesis.
